Organism: Drosophila albomicans. Proteins placed by automatic annotation (unreviewed entries).

Sub-pathway: 5,6,7,8-tetrahydrofolate from 7,8-dihydrofolate
Step 1 of 1: dihydrofolate reductase (EC 1.5.1.3). Genes: LOC117575530 (A0A6P8XWJ3)
  (6S)-5,6,7,8-tetrahydrofolate + NADP(+) = 7,8-dihydrofolate + NADPH + H(+) [RHEA:15009]

Pathway: tetrahydrofolate biosynthesis (cofactor biosynthesis) in Drosophila albomicans.
